Gut microbiome atlas model msp_0694: Steroid hormone biosynthesis
Organism: unclassified Parabacteroides (metagenomic species pangenome msp_0694)
6 reactions.
The model file names no subsystems; reactions are grouped by the subsystem or pathway that their identifiers have in BiGG, VMH, KEGG or MetaCyc, so a group may be only a fragment of its pathway.

1. 5alpha-pregnane-3,20-dione:NADP+ 5-oxidoreductase (rxn01583), EC 1.3.1.30
   NADPH + H+ + Progesterone → NADP + 5alpha-Pregnane-3,20-dione  (cytosol)

2. 3beta-Hydroxyandrost-5-en-17-one 3-sulfate sulfohydrolase (rxn02444), EC 3.1.6.2
   H2O + Dehydroepiandrosterone sulfate → Sulfate + H+ + DHA  (cytosol)

3. Cholesterol-sulfate sulfohydrolase (rxn14180), EC 3.1.6.2
   Sulfate + Cholesterol ⇌ H2O + Cholesterol sulfate  (cytosol)

4. Pregnenolone-sulfate sulfohydrolase (rxn14238), EC 3.1.6.2
   Sulfate + Pregnenolone ⇌ H2O + Pregnenolone sulfate  (cytosol)

5. Estrone 3-sulfate sulfohydrolase (rxn02798), EC 3.1.6.1
   H2O + Estrone 3-sulfate → Sulfate + H+ + Estrone  (cytosol)

6. 5alpha-Dihydrodeoxycorticosterone:NADP+ 5-oxidoreductase (rxn14322), EC 1.3.1.30
   NADPH + H+ + DOC ⇌ NADP + Allopregnane-21-ol-3,20-dione  (cytosol)